UMP biosynthesis via de novo pathway in candidate division MSBL1 archaeon SCGC-AAA385D11

Class: Pyrimidine metabolism. Proteins placed by automatic annotation (unreviewed entries).

Sub-pathway: (S)-dihydroorotate from bicarbonate
Step 1 of 3: carbamoyl-phosphate synthase (ammonia) (EC 6.3.4.16). Genes: AKJ58_01460 (A0A133VN92)
  hydrogencarbonate + NH4(+) + 2 ATP = carbamoyl phosphate + 2 ADP + phosphate + 2 H(+) [RHEA:18029]
Step 1 of 3: carbamoyl-phosphate synthase (glutamine-hydrolyzing) (EC 6.3.5.5); glutaminase (EC 3.5.1.2). Genes: carA (AKJ58_01715, A0A133VN12)
  hydrogencarbonate + L-glutamine + 2 ATP + H2O = carbamoyl phosphate + L-glutamate + 2 ADP + phosphate + 2 H(+) [RHEA:18633]
  L-glutamine + H2O = L-glutamate + NH4(+) [RHEA:15889]
